Coenzyme metabolism > tetrahydrofolate metabolism > gamma-glutamyl hydrolase (GGH)
Spirodela polyrhiza, MapMan bin assignment (PLAZA 5.0)

Identifier: 7.5.8
Parent bin: Coenzyme metabolism > tetrahydrofolate metabolism

Genes assigned to this bin (1):
- Spipo14G0029800
